Oxidative phosphorylation in Streptomyces solincola

Class: Energy metabolism. Proteins placed by automatic annotation (unreviewed entries).

Member: cytochrome-c oxidase (EC 7.1.1.9). Genes: ctaD (C6N75_05440, A0A2S9Q0P2)
  4 Fe(II)-[cytochrome c] + O2 + 8 H(+)(in) = 4 Fe(III)-[cytochrome c] + 2 H2O + 4 H(+)(out) [RHEA:11436]
